One subsystem of Oleispira_sp__MAG_03__testmultiplegenomes_RAST_fbamodel_SEED_model (TheMEMOLab/SalmonMicrobialGenomeAtlas_SMGA), a genome-scale metabolic model of Oleispira sp.: 14 reactions and 12 genes.
The model file names no subsystems; reactions are grouped by the subsystem or pathway that their identifiers have in BiGG, VMH, KEGG or MetaCyc, so a group may be only a fragment of its pathway.

1. acetyl CoA L serine O acetyltransferase, EC 2.3.1.30
   Acetyl-CoA + L-Serine -> CoA + O-Acetyl-L-serine  (cytosol_0)
   Genes: Oleispira_sp._MAG_03__testmultiplegenomes.RAST.CDS.2863

2. O3 acetyl L serine hydrogen sulfide 2 amino 2 carboxyethyltransferase, EC 2.5.1.47, 2.5.1.65
   H2S + O-Acetyl-L-serine -> Acetate + L-Cysteine  (cytosol_0)
   Genes: Oleispira_sp._MAG_03__testmultiplegenomes.RAST.CDS.2881 or Oleispira_sp._MAG_03__testmultiplegenomes.RAST.CDS.2322

3. O3-Acetyl-L-serine acetate-lyase (adding hydrogen sulfide), EC 2.5.1.47, 2.5.1.48
   H2S2O3 + O-Acetyl-L-serine <-> Acetate + H+ + S-sulfocysteine  (cytosol_0)
   Genes: Oleispira_sp._MAG_03__testmultiplegenomes.RAST.CDS.2881

4. L-Cysteine:2-oxoglutarate aminotransferase, EC 2.6.1.1, 2.6.1.3
   2-Oxoglutarate + L-Cysteine <-> L-Glutamate + Mercaptopyruvate  (cytosol_0)
   Genes: Oleispira_sp._MAG_03__testmultiplegenomes.RAST.CDS.3183

5. O Succinyl L homoserine succinate lyase adding cysteine, EC 2.5.1.48, 4.2.99.9
   L-Cysteine + O-Succinyl-L-homoserine <-> Succinate + H+ + (2R)-2-azaniumyl-4-{[(2R)-2-azaniumyl-2-carboxylatoethyl]sulfanyl}butanoate  (cytosol_0)
   Genes: Oleispira_sp._MAG_03__testmultiplegenomes.RAST.CDS.3401 or Oleispira_sp._MAG_03__testmultiplegenomes.RAST.CDS.2803

6. O4 succinyl L homoserine hydrogen sulfide S 3 amino 3 carboxypropyltransferase, EC 2.5.1.-, 2.5.1.48
   H2S + O-Succinyl-L-homoserine -> Succinate + Homocysteine  (cytosol_0)
   Genes: Oleispira_sp._MAG_03__testmultiplegenomes.RAST.CDS.3401 or Oleispira_sp._MAG_03__testmultiplegenomes.RAST.CDS.2803

7. 5-Methyltetrahydrofolate:L-homocysteine S-methyltransferase, EC 2.1.1.13
   Homocysteine + 5-Methyltetrahydrofolate <-> L-Methionine + Tetrahydrofolate  (cytosol_0)
   Genes: Oleispira_sp._MAG_03__testmultiplegenomes.RAST.CDS.3310

8. ATP L methionine S adenosyltransferase, EC 2.5.1.6
   H2O + ATP + L-Methionine -> Phosphate + PPi + S-Adenosyl-L-methionine + H+  (cytosol_0)
   Genes: Oleispira_sp._MAG_03__testmultiplegenomes.RAST.CDS.2652

9. L-methionine:oxidized-thioredoxin S-oxidoreductase, EC 1.8.4.13, 1.8.4.14
   H2O + L-Methionine + trdox <-> L-Methionine S-oxide + trdrd  (cytosol_0)
   Genes: Oleispira_sp._MAG_03__testmultiplegenomes.RAST.CDS.1342

10. O acetyl L homoserine acetate lyase L homocysteine forming
   H2S2O3 + O-Acetyl-L-homoserine + trdrd -> Acetate + H+ + Sulfite + Homocysteine + trdox  (cytosol_0)
   Genes: Oleispira_sp._MAG_03__testmultiplegenomes.RAST.CDS.2803 or Oleispira_sp._MAG_03__testmultiplegenomes.RAST.CDS.3401

11. S-Adenosyl-L-homocysteine hydrolase, EC 3.3.1.1
   H2O + S-Adenosyl-homocysteine <-> Homocysteine + Adenosine  (cytosol_0)
   Genes: Oleispira_sp._MAG_03__testmultiplegenomes.RAST.CDS.2654

12. Acetyl-CoA:L-homoserine O-acetyltransferase, EC 2.3.1.31
   Acetyl-CoA + L-Homoserine -> CoA + O-Acetyl-L-homoserine  (cytosol_0)
   Genes: Oleispira_sp._MAG_03__testmultiplegenomes.RAST.CDS.2687

13. O acetyl L homoserine hydrogen sulfide S 3 amino 3 carboxypropyltransferase, EC 2.5.1.49, 4.2.99.10
   H2S + O-Acetyl-L-homoserine -> Acetate + Homocysteine  (cytosol_0)
   Genes: Oleispira_sp._MAG_03__testmultiplegenomes.RAST.CDS.2803 or Oleispira_sp._MAG_03__testmultiplegenomes.RAST.CDS.3401

14. S-Adenosylmethioninamine:putrescine 3-aminopropyltransferase, EC 2.5.1.16
   Putrescine + S-Adenosylmethioninamine -> H+ + 5-Methylthioadenosine + Spermidine  (cytosol_0)
   Genes: Oleispira_sp._MAG_03__testmultiplegenomes.RAST.CDS.3262

Genes: Oleispira_sp._MAG_03__testmultiplegenomes.RAST.CDS.2863, Oleispira_sp._MAG_03__testmultiplegenomes.RAST.CDS.2881, Oleispira_sp._MAG_03__testmultiplegenomes.RAST.CDS.2322, Oleispira_sp._MAG_03__testmultiplegenomes.RAST.CDS.3401, Oleispira_sp._MAG_03__testmultiplegenomes.RAST.CDS.2803, Oleispira_sp._MAG_03__testmultiplegenomes.RAST.CDS.2652, Oleispira_sp._MAG_03__testmultiplegenomes.RAST.CDS.3183, Oleispira_sp._MAG_03__testmultiplegenomes.RAST.CDS.1342, Oleispira_sp._MAG_03__testmultiplegenomes.RAST.CDS.2687, Oleispira_sp._MAG_03__testmultiplegenomes.RAST.CDS.3310, Oleispira_sp._MAG_03__testmultiplegenomes.RAST.CDS.3262, Oleispira_sp._MAG_03__testmultiplegenomes.RAST.CDS.2654

Subsystem: Cysteine and methionine metabolism